Clusters of the STRING functional association network
Organism: Oryctolagus cuniculus

Mixed, incl. Tetratricopeptide repeat protein 34, and Claudin domain-containing protein 1: CLEC3A, G1SSS7_RABIT, CFAP100, XRRA1, ANGPTL7, C2H2orf81, G1TEJ5_RABIT, G1TH70_RABIT, G1TNV5_RABIT, ERFE, ECRG4, PROSER3, ENSOCUP00000028692, ENSOCUP00000028734, CHRDL2, ENSOCUP00000037832, ENSOCUP00000038326, ENSOCUP00000038492, CYTL1, C13H10orf67, ENSOCUP00000045951
Mixed, incl. Tetratricopeptide repeat protein 34, and Claudin domain-containing protein 1: CFAP100, ANGPTL7, C2H2orf81, G1TH70_RABIT, G1TNV5_RABIT, ECRG4, PROSER3, ENSOCUP00000028692, ENSOCUP00000038326, ENSOCUP00000038492, CYTL1, C13H10orf67, ENSOCUP00000045951
Mixed, incl. Cartilage homeostasis, and Axonemal outer doublet: CFAP100, C2H2orf81, G1TH70_RABIT, PROSER3, ENSOCUP00000038492, CYTL1, C13H10orf67
Claudin domain-containing protein 1, and Tetratricopeptide repeat protein 34: ANGPTL7, G1TNV5_RABIT, ECRG4, ENSOCUP00000028692, ENSOCUP00000038326, ENSOCUP00000045951
Serine/Threonine protein kinases, catalytic domain, and Protein SOGA: HSH2D, RNF141, PSKH2, MALL, PSKH1, CLVS2, CNKSR3, RBM12B, LIMA1, CCDC175, G1TKF2_RABIT, G1TMA5_RABIT, G1TPJ5_RABIT, G1TTW2_RABIT, G1TU91_RABIT, G1TV38_RABIT, MARF1, TNK1, IPCEF1, LOC100339027, LOC100357951, LOC100359173, LOC100349328, ENSOCUP00000028420, LOC100343160, ENSOCUP00000030551, LOC100357437, LOC100356443, LOC100349841, ENSOCUP00000033586, ENSOCUP00000034006, ENSOCUP00000034196, ENSOCUP00000034337, ENSOCUP00000034705, STK17B, PCNX1, JKAMP, ENSOCUP00000037731, ENSOCUP00000037764, ENSOCUP00000038583, LOC100358821, LOC100338530, ENSOCUP00000040307, ENSOCUP00000040790, ENSOCUP00000042279, LOC100350816, LOC100358735, LOC100346418, LOC100348209, MTCL1
Serine/Threonine protein kinases, catalytic domain, and Protein SOGA: HSH2D, RNF141, PSKH2, MALL, PSKH1, CLVS2, CNKSR3, RBM12B, LIMA1, CCDC175, G1TKF2_RABIT, G1TPJ5_RABIT, G1TTW2_RABIT, MARF1, TNK1, IPCEF1, LOC100339027, LOC100357951, LOC100359173, LOC100349328, ENSOCUP00000028420, LOC100343160, ENSOCUP00000030551, LOC100357437, LOC100356443, LOC100349841, ENSOCUP00000033586, ENSOCUP00000034006, ENSOCUP00000034196, ENSOCUP00000034337, STK17B, PCNX1, JKAMP, ENSOCUP00000037731, ENSOCUP00000037764, ENSOCUP00000038583, LOC100358821, LOC100338530, ENSOCUP00000040307, ENSOCUP00000042279, LOC100350816, LOC100358735, LOC100346418, LOC100348209, MTCL1
Serine/Threonine protein kinases, catalytic domain, and Protein SOGA: HSH2D, RNF141, PSKH2, MALL, PSKH1, CLVS2, CNKSR3, RBM12B, LIMA1, CCDC175, G1TTW2_RABIT, MARF1, TNK1, IPCEF1, LOC100339027, LOC100357951, LOC100359173, LOC100349328, LOC100343160, ENSOCUP00000030551, LOC100357437, LOC100356443, LOC100349841, ENSOCUP00000033586, ENSOCUP00000034006, ENSOCUP00000034196, ENSOCUP00000034337, STK17B, PCNX1, JKAMP, ENSOCUP00000037764, ENSOCUP00000038583, LOC100358821, LOC100338530, ENSOCUP00000042279, LOC100350816, LOC100358735, LOC100346418, LOC100348209, MTCL1
Serine/Threonine protein kinases, catalytic domain, and Protein SOGA: HSH2D, RNF141, PSKH2, MALL, PSKH1, RBM12B, LIMA1, MARF1, TNK1, LOC100357951, LOC100359173, LOC100349328, LOC100343160, LOC100357437, LOC100356443, LOC100349841, ENSOCUP00000033586, ENSOCUP00000034337, STK17B, PCNX1, ENSOCUP00000037764, ENSOCUP00000038583, LOC100358821, LOC100338530, ENSOCUP00000042279, LOC100350816, LOC100358735, LOC100346418, LOC100348209, MTCL1
Serine/Threonine protein kinases, catalytic domain: HSH2D, PSKH2, PSKH1, LIMA1, MARF1, TNK1, LOC100357951, LOC100359173, LOC100349328, LOC100343160, LOC100357437, LOC100356443, ENSOCUP00000033586, ENSOCUP00000034337, STK17B, PCNX1, ENSOCUP00000037764, ENSOCUP00000038583, LOC100358821, LOC100338530, ENSOCUP00000042279, LOC100350816, LOC100358735, LOC100346418, LOC100348209
Tau-protein kinase activity, and Serine/Threonine protein kinases, catalytic domain: PSKH1, TNK1, LOC100357951, LOC100349328, LOC100343160, LOC100357437, LOC100356443, ENSOCUP00000033586, ENSOCUP00000034337, ENSOCUP00000037764, LOC100338530, ENSOCUP00000042279, LOC100350816, LOC100358735, LOC100346418, LOC100348209
Tau-protein kinase activity, and Serine/Threonine protein kinases, catalytic domain: PSKH1, TNK1, LOC100357951, LOC100343160, LOC100356443, ENSOCUP00000037764, LOC100338530, ENSOCUP00000042279, LOC100350816, LOC100346418, LOC100348209
Mixed, incl. Tau-protein kinase activity, and Post NMDA receptor activation events: PSKH1, TNK1, LOC100357951, LOC100343160, LOC100348209
Mixed, incl. LOTUS-like domain, and Positive regulation of fibroblast apoptotic process: HSH2D, MARF1, STK17B, ENSOCUP00000038583, LOC100358821
Mixed, incl. Protein SOGA, and Myelin and lymphocyte (MAL) protein: RNF141, MALL, RBM12B, LOC100349841, MTCL1
Mixed, incl. Connector enhancer of kinase suppressor of ras 2/3 domain, and JNK1/MAPK8-associated membrane protein: CLVS2, CNKSR3, CCDC175, IPCEF1, ENSOCUP00000034006, JKAMP
Mixed, incl. hnRNP A2/B1, RNA recognition motif 1, and TAF15/EWS/TLS family: TARDBP, HNRNPC, FUS, MATR3, HNRNPA2B1-2
mRNA 3-end processing by stem-loop binding and cleavage, and Ureter urothelium development: OSR1, LSM11, LOC100340556, ZNF473, LOC100340813
Mixed, incl. ZNF706/At2g23090 superfamily, and IQ domain-containing protein F: RNF138, CCDC157, DUSP12, TTC36, LOC100345388, RGS9BP, STK33, FAM167B, G1TYZ1_RABIT, G1TZB7_RABIT, IQCF5, U3KNR5_RABIT, ENSOCUP00000028683, SERPINE3, CCDC182, FAM124A, ENSOCUP00000047079, ABHD14A
Mostly uncharacterized, incl. FAM124 domain, and RGS7BP/RGS9BP family: RNF138, CCDC157, DUSP12, TTC36, RGS9BP, STK33, FAM167B, G1TYZ1_RABIT, SERPINE3, FAM124A, ABHD14A
Mixed, incl. Zinc finger C2HC RNF-type, and FAM167: RNF138, DUSP12, TTC36, STK33, FAM167B, G1TYZ1_RABIT
Mixed, incl. FAM124 domain, and RGS7BP/RGS9BP family: CCDC157, RGS9BP, SERPINE3, FAM124A, ABHD14A
ZNF706/At2g23090 superfamily, and IQ domain-containing protein F: LOC100345388, G1TZB7_RABIT, IQCF5, U3KNR5_RABIT, ENSOCUP00000028683, ENSOCUP00000047079
Mixed, incl. Odorant binding, and Ultradian rhythm: OR4Q2, OR8K1, LOC100353652, TPPP2, MOXD1, STRBP, OR5AR1, PCYOX1, GALNTL5, BRINP3, CCDC126, DPY19L3, MAP3K11, RIMS4, PYURF, OVGP1, RAP1GDS1, TMEM68, ANO3, LOC100349329, LOC100353400, LOC100352083, LOC100351834, LOC100344546, OR52W1, LOC100349842, TRDV3, LOC100352848, OR6C76, LOC100345056, LOC100348575, SCIN, LOC100354360, ENOX1, SMIM17, LOC100344293, OR5M11
Mostly uncharacterized, incl. Ultradian rhythm, and MLK1-3, SH3 domain: OR4Q2, OR8K1, LOC100353652, TPPP2, MOXD1, STRBP, OR5AR1, PCYOX1, GALNTL5, BRINP3, CCDC126, DPY19L3, MAP3K11, RIMS4, PYURF, RAP1GDS1, ANO3, LOC100349329, TRDV3, LOC100352848, OR6C76, LOC100345056, LOC100348575, SCIN, ENOX1, OR5M11
Mostly uncharacterized, incl. Ultradian rhythm, and MLK1-3, SH3 domain: OR4Q2, OR8K1, TPPP2, MOXD1, STRBP, OR5AR1, PCYOX1, GALNTL5, BRINP3, CCDC126, DPY19L3, MAP3K11, RIMS4, PYURF, RAP1GDS1, ANO3, TRDV3, OR6C76, SCIN, ENOX1, OR5M11
Mostly uncharacterized, incl. Ultradian rhythm, and MLK1-3, SH3 domain: OR4Q2, OR8K1, MOXD1, STRBP, OR5AR1, GALNTL5, BRINP3, CCDC126, DPY19L3, MAP3K11, RAP1GDS1, TRDV3, OR6C76, SCIN, ENOX1, OR5M11
Mixed, incl. Ultradian rhythm, and Domain of unknown function DUF4525: MOXD1, OR5AR1, GALNTL5, BRINP3, CCDC126, DPY19L3, RAP1GDS1, TRDV3, ENOX1, OR5M11
Mixed, incl. Domain of unknown function DUF4525, and Dpy-19/Dpy-19-like: OR5AR1, GALNTL5, CCDC126, DPY19L3, TRDV3
Mixed, incl. Prenylcysteine lyase, and Calcium activated galactosylceramide scrambling: TPPP2, PCYOX1, RIMS4, PYURF, ANO3
Mixed, incl. Regulation of binding of sperm to zona pellucida, and Phospholipid/glycerol acyltransferase: OVGP1, TMEM68, OR52W1, LOC100349842, SMIM17
Retrovirus capsid, N-terminal, and ncRNA polyadenylation: ABCC12, N4BP1, HEATR3, U3KMV8_RABIT, ENSOCUP00000027383, ENSOCUP00000027810, ENSOCUP00000028029, ENSOCUP00000028438, ENSOCUP00000028499, ENSOCUP00000029016, ENSOCUP00000029421, ENSOCUP00000029860, ENSOCUP00000029930, ENSOCUP00000030418, ENSOCUP00000031419, ENSOCUP00000033492, ENSOCUP00000038113, ENSOCUP00000039476, ENSOCUP00000040028, TENT4B, ENSOCUP00000041185, ENSOCUP00000041496, ENSOCUP00000041586, ENSOCUP00000045561, DEFB133, ENSOCUP00000046997, ENSOCUP00000048434
Retrovirus capsid, N-terminal, and ncRNA polyadenylation: ABCC12, N4BP1, HEATR3, U3KMV8_RABIT, ENSOCUP00000027383, ENSOCUP00000027810, ENSOCUP00000028438, ENSOCUP00000028499, ENSOCUP00000029421, ENSOCUP00000029930, ENSOCUP00000030418, ENSOCUP00000031419, ENSOCUP00000033492, ENSOCUP00000038113, ENSOCUP00000039476, ENSOCUP00000040028, TENT4B, ENSOCUP00000041185, ENSOCUP00000041496, ENSOCUP00000041586, DEFB133, ENSOCUP00000048434
Mixed, incl. Retroviral matrix protein, and Gag P30 core shell protein: ABCC12, N4BP1, HEATR3, U3KMV8_RABIT, ENSOCUP00000028499, ENSOCUP00000029930, ENSOCUP00000030418, ENSOCUP00000031419, ENSOCUP00000033492, ENSOCUP00000038113, ENSOCUP00000039476, ENSOCUP00000040028, TENT4B, ENSOCUP00000041496, ENSOCUP00000041586, DEFB133, ENSOCUP00000048434
Mixed, incl. Gag P30 core shell protein, and ncRNA polyadenylation: ABCC12, N4BP1, HEATR3, ENSOCUP00000028499, ENSOCUP00000030418, ENSOCUP00000031419, ENSOCUP00000038113, ENSOCUP00000039476, TENT4B, DEFB133
Mixed, incl. ncRNA polyadenylation, and HEAT-like repeat: ABCC12, N4BP1, HEATR3, TENT4B, DEFB133
Retroviral GAG p10 protein: U3KMV8_RABIT, ENSOCUP00000029930, ENSOCUP00000033492, ENSOCUP00000040028, ENSOCUP00000041496, ENSOCUP00000041586, ENSOCUP00000048434
Mixed, incl. Ubiquitin-dependent protein catabolic process via the C-end degron rule pathway, and Olfactory receptor subfamily 6C-like: HTRA4, WFIKKN2, LMBR1, FASTKD1, SNX11, G1SHL1_RABIT, LOC100352877, ZYG11B, TLDC2, RCN2, LEXM, MCTP2, SPEM2, ZER1, LETMD1, LOC100337970, TANGO6, PRSS45P, LOC100347438, SCAPER, PRR32, PLEKHM3, TSPAN3, FAM210B, G1THK7_RABIT, LOC100356791, OR6C70, LBX2, G1TU77_RABIT, TLE7, LOC100353382, G1U1Q5_RABIT, KCTD14, OR6C6, SPRED3, LOC100353129, ENSOCUP00000028449, ENSOCUP00000029775, ENSOCUP00000034447, MCTP1, SAAL1, SNX14
Mixed, incl. Ubiquitin-dependent protein catabolic process via the C-end degron rule pathway, and Phosphoribosyltransferase C-terminal: HTRA4, WFIKKN2, FASTKD1, SNX11, LOC100352877, ZYG11B, TLDC2, RCN2, LEXM, MCTP2, SPEM2, ZER1, LOC100337970, TANGO6, PRSS45P, LOC100347438, SCAPER, PRR32, PLEKHM3, TSPAN3, G1THK7_RABIT, LOC100356791, OR6C70, G1TU77_RABIT, LOC100353382, G1U1Q5_RABIT, KCTD14, OR6C6, SPRED3, LOC100353129, MCTP1, SAAL1, SNX14
Mostly uncharacterized, incl. Cul2-RING ubiquitin ligase complex, and Sorting nexin-10/11: HTRA4, WFIKKN2, FASTKD1, SNX11, ZYG11B, TLDC2, RCN2, LEXM, MCTP2, SPEM2, ZER1, TANGO6, SCAPER, PLEKHM3, TSPAN3, KCTD14, SPRED3, SAAL1, SNX14
Mixed, incl. Sorting nexin-10/11, and Tryptophan 5-monooxygenase: WFIKKN2, FASTKD1, SNX11, ZYG11B, MCTP2, ZER1, TANGO6, PLEKHM3, SAAL1, SNX14
